Organism: Glycine max
Source: MapMan bin assignment (PLAZA 5.0)

Genes assigned to this bin (5):
LOC100786249, LOC100790615, LOC100791886, LOC100803699, LOC100807840

MapMan bin: Lipid metabolism > glycerolipid biosynthesis > phosphatidylcholine > CTP:phosphorylcholine cytidylyltransferase
Identifier: 5.2.5.3
Parent bin: Lipid metabolism > glycerolipid biosynthesis > phosphatidylcholine
